Pathway: O-Antigen nucleotide sugar biosynthesis - Maridesulfovibrio salexigens
KEGG pathway dsa00541
Organism: Maridesulfovibrio salexigens (Prokaryotes > Bacteria > Thermodesulfobacteriota > Maridesulfovibrio)
The steps and any description are KEGG's general ones. This genome's genes are matched to them by orthology.
Class: Metabolism > Glycan biosynthesis and metabolism

ADP-LDmanHep biosynthesis, sedoheptulose-7P => ADP-LDmanHep (module M00064, complete in this genome)
Step 1: Sedoheptulose 7-phosphate <=> D-glycero-beta-D-manno-Heptose 7-phosphate (R05645, EC 5.3.1.28). Catalysed by D-sedoheptulose 7-phosphate isomerase: Desal_0874, Desal_1088.
Step 2: D-glycero-beta-D-manno-Heptose 7-phosphate => D-glycero-beta-D-manno-Heptose 1,7-bisphosphate. ATP + D-glycero-beta-D-manno-Heptose 7-phosphate <=> ADP + D-glycero-beta-D-manno-Heptose 1,7-bisphosphate (R05646, EC 2.7.1.167). Catalysed by D-glycero-beta-D-manno-heptose-7-phosphate kinase: Desal_0004.
Step 3: D-glycero-beta-D-manno-Heptose 1,7-bisphosphate => D-glycero-beta-D-manno-Heptose 1-phosphate. D-glycero-beta-D-manno-Heptose 1,7-bisphosphate + H2O <=> D-glycero-beta-D-manno-Heptose 1-phosphate + Orthophosphate (R05647, EC 3.1.3.82). Catalysed by D-glycero-D-manno-heptose 1,7-bisphosphate phosphatase: Desal_0976.
Step 4: D-glycero-beta-D-manno-Heptose 1-phosphate => ADP-D-glycero-beta-D-manno-heptose. ATP + D-glycero-beta-D-manno-Heptose 1-phosphate <=> Diphosphate + ADP-D-glycero-beta-D-manno-heptose (R05644, EC 2.7.7.70). Catalysed by D-glycero-beta-D-manno-heptose 1-phosphate adenylyltransferase: Desal_3361.
Step 5: ADP-D-glycero-beta-D-manno-heptose <=> ADP-L-glycero-beta-D-manno-heptose (R05176, EC 5.1.3.20). Catalysed by ADP-L-glycero-D-manno-heptose 6-epimerase: Desal_0613.

CMP-KDO biosynthesis, ribulose-5P => CMP-KDO (module M00063, complete in this genome)
Step 1: D-Ribulose 5-phosphate <=> D-Arabinose 5-phosphate. D-Arabinose 5-phosphate <=> D-Ribulose 5-phosphate (R01530, EC 5.3.1.13). Catalysed by arabinose-5-phosphate isomerase: Desal_3602.
Step 2: D-Arabinose 5-phosphate => 3-Deoxy-D-manno-octulosonate 8-phosphate. 3-Deoxy-D-manno-octulosonate 8-phosphate + Orthophosphate <=> Phosphoenolpyruvate + D-Arabinose 5-phosphate + H2O (R03254, EC 2.5.1.55). Catalysed by 2-dehydro-3-deoxyphosphooctonate aldolase (KDO 8-P synthase): Desal_2260.
Step 3: 3-Deoxy-D-manno-octulosonate 8-phosphate => 3-Deoxy-D-manno-octulosonate. 3-Deoxy-D-manno-octulosonate 8-phosphate + H2O <=> 3-Deoxy-D-manno-octulosonate + Orthophosphate (R03350, EC 3.1.3.45). Catalysed by 3-deoxy-D-manno-octulosonate 8-phosphate phosphatase (KDO 8-P phosphatase): Desal_2259.
Step 4: 3-Deoxy-D-manno-octulosonate => CMP-3-deoxy-D-manno-octulosonate. CTP + 3-Deoxy-D-manno-octulosonate <=> Diphosphate + CMP-3-deoxy-D-manno-octulosonate (R03351, EC 2.7.7.38). Catalysed by 3-deoxy-manno-octulosonate cytidylyltransferase (CMP-KDO synthetase): Desal_0979.

dTDP-L-Rha biosynthesis, Glc-1P => dTDP-L-Rha (module M00793, complete in this genome)
Step 1: D-Glucose 1-phosphate => dTDP-glucose. dTTP + D-Glucose 1-phosphate <=> Diphosphate + dTDP-glucose (R02328, EC 2.7.7.24). Catalysed by glucose-1-phosphate thymidylyltransferase: Desal_2624.
Step 2: dTDP-glucose => dTDP-4-oxo-6-deoxy-D-glucose. dTDP-glucose <=> dTDP-4-oxo-6-deoxy-D-glucose + H2O (R06513, EC 4.2.1.46). Catalysed by dTDP-glucose 4,6-dehydratase: Desal_1645.
Step 3: dTDP-4-oxo-6-deoxy-D-glucose <=> dTDP-4-dehydro-beta-L-rhamnose (R06514, EC 5.1.3.13). Catalysed by dTDP-4-dehydrorhamnose 3,5-epimerase: Desal_1041.
Step 4: dTDP-4-dehydro-beta-L-rhamnose => dTDP-L-rhamnose. dTDP-L-rhamnose + NADP+ <=> dTDP-4-dehydro-beta-L-rhamnose + NADPH + H+ (R02777, EC 1.1.1.133). Catalysed by dTDP-4-dehydrorhamnose reductase: Desal_0553, Desal_1644.

UDP-ManNAc3NAcA biosynthesis, UDP-GlcNAc => UDP-ManNAc3NAcA (module M01035, partly present)
Step 1: UDP-N-acetyl-alpha-D-glucosamine => UDP-N-acetyl-2-amino-2-deoxy-D-glucuronate. UDP-N-acetyl-alpha-D-glucosamine + 2 NAD+ + H2O <=> UDP-N-acetyl-2-amino-2-deoxy-D-glucuronate + 2 NADH + 2 H+ (R00421, EC 1.1.1.136). Catalysed by UDP-N-acetyl-D-glucosamine/UDP-N-acetyl-D-galactosamine dehydrogenase: Desal_0761.
Step 2: UDP-N-acetyl-2-amino-2-deoxy-D-glucuronate => UDP-2-acetamido-2-deoxy-alpha-D-ribo-hex-3-uluronate. UDP-N-acetyl-2-amino-2-deoxy-D-glucuronate + NAD+ <=> UDP-2-acetamido-2-deoxy-alpha-D-ribo-hex-3-uluronate + NADH + H+ (R10140, EC 1.1.1.335). Catalysed by UDP-N-acetyl-2-amino-2-deoxyglucuronate dehydrogenase: Desal_0589.
Step 3: UDP-2-acetamido-2-deoxy-alpha-D-ribo-hex-3-uluronate => UDP-2-acetamido-3-amino-2,3-dideoxy-alpha-D-glucuronate. UDP-2-acetamido-2-deoxy-alpha-D-ribo-hex-3-uluronate + L-Glutamate <=> UDP-2-acetamido-3-amino-2,3-dideoxy-alpha-D-glucuronate + 2-Oxoglutarate (R10141, EC 2.6.1.98). Catalysed by UDP-2-acetamido-2-deoxy-ribo-hexuluronate aminotransferase: Desal_3625.
Step 4: UDP-2-acetamido-3-amino-2,3-dideoxy-alpha-D-glucuronate => UDP-2,3-diacetamido-2,3-dideoxy-alpha-D-glucuronate. Reaction R10100. No gene is listed for this step.
Step 5: UDP-2,3-diacetamido-2,3-dideoxy-alpha-D-glucuronate => UDP-2,3-diacetamido-2,3-dideoxy-alpha-D-mannuronate. Reaction R09600. No gene is listed for this step.

GDP-DDmanHep biosynthesis, sedoheptulose-7P => GDP-DDmanHep (module M01028, partly present)
Step 1: Sedoheptulose 7-phosphate <=> D-glycero-alpha-D-manno-Heptose 7-phosphate (R09769, EC 5.3.1.28). Catalysed by D-sedoheptulose 7-phosphate isomerase: Desal_0874, Desal_1088.
Step 2: D-glycero-alpha-D-manno-Heptose 7-phosphate => D-glycero-alpha-D-manno-Heptose 1,7-bisphosphate. Reaction R09770. No gene is listed for this step.
Step 3: D-glycero-alpha-D-manno-Heptose 1,7-bisphosphate => D-glycero-alpha-D-manno-Heptose 1-phosphate. D-glycero-alpha-D-manno-Heptose 1,7-bisphosphate + H2O <=> D-glycero-alpha-D-manno-Heptose 1-phosphate + Orthophosphate (R09771, EC 3.1.3.83). Catalysed by D-glycero-D-manno-heptose 1,7-bisphosphate phosphatase: Desal_0976.
Step 4: D-glycero-alpha-D-manno-Heptose 1-phosphate => GDP-D-glycero-alpha-D-manno-heptose. Reaction R09772. No gene is listed for this step.

Further reactions
  UDP-N-acetyl-alpha-D-glucosamine => UDP-2-acetamido-2,6-dideoxy-beta-L-arabino-hexos-4-ulose. UDP-N-acetyl-alpha-D-glucosamine <=> UDP-2-acetamido-2,6-dideoxy-beta-L-arabino-hexos-4-ulose + H2O (R09697, EC 4.2.1.115). Catalysed by UDP-N-acetylglucosamine 4,6-dehydratase: Desal_3630.
  UDP-glucose => UDP-glucuronate. UDP-glucose + H2O + 2 NAD+ <=> UDP-glucuronate + 2 NADH + 2 H+ (R00286, EC 1.1.1.22). Catalysed by UDPglucose 6-dehydrogenase: Desal_1991.
  Pseudaminic acid => CMP-pseudaminic acid. Pseudaminic acid + CTP <=> CMP-pseudaminic acid + Diphosphate (R09843, EC 2.7.7.81). Catalysed by pseudaminic acid cytidylyltransferase: Desal_0579, Desal_3632.
  UDP-N-acetyl-D-galactosamine => UDP-N-acetyl-D-galactosaminuronic acid. UDP-N-acetyl-D-galactosamine + 2 NAD+ + H2O <=> UDP-N-acetyl-D-galactosaminuronic acid + 2 NADH + 2 H+ (R06894, EC 1.1.1.-). Catalysed by UDP-N-acetyl-D-glucosamine/UDP-N-acetyl-D-galactosamine dehydrogenase: Desal_0761.
  UDP-N-acetyl-alpha-D-glucosamine <=> UDP-N-acetyl-D-mannosamine (R00420, EC 5.1.3.14). Catalysed by UDP-N-acetylglucosamine 2-epimerase (non-hydrolysing): Desal_3655.
  D-Mannose 1-phosphate <=> GDP-mannose. GTP + D-Mannose 1-phosphate <=> Diphosphate + GDP-mannose (R00885, EC 2.7.7.13). Catalysed by mannose-1-phosphate guanylyltransferase / mannose-6-phosphate isomerase: Desal_0567.
  D-Glucose 1-phosphate <=> UDP-glucose. UTP + D-Glucose 1-phosphate <=> Diphosphate + UDP-glucose (R00289, EC 2.7.7.9). Catalysed by UTP--glucose-1-phosphate uridylyltransferase: Desal_1798.
  N-Acetyl-alpha-D-glucosamine 1-phosphate => UDP-N-acetyl-alpha-D-glucosamine. UTP + N-Acetyl-alpha-D-glucosamine 1-phosphate <=> Diphosphate + UDP-N-acetyl-alpha-D-glucosamine (R00416, EC 2.7.7.23). Catalysed by bifunctional UDP-N-acetylglucosamine pyrophosphorylase / glucosamine-1-phosphate N-acetyltransferase: Desal_3452.

Modules complete in this genome
  CMP-KDO biosynthesis, ribulose-5P => CMP-KDO (M00063)
  ADP-LDmanHep biosynthesis, sedoheptulose-7P => ADP-LDmanHep (M00064)
  dTDP-L-Rha biosynthesis, Glc-1P => dTDP-L-Rha (M00793)
